Organism: Pseudomonas aeruginosa
Category: Metabolite Pathway / Metabolic
Propagated by homology from SMP0001024

Description:
The citric acid cycle (also named tricarboxylic acid (TCA) cycle or the Krebs cycle), is a collection of 9 enzyme-catalyzed chemical reactions that occur in all living cells undergoing aerobic respiration. The citric acid cycle itself was officially identified in 1937 by Hans Adolf Krebs, who received the Nobel Prize for this discovery in 1953. In eukaryotes, the citric acid cycle occurs in the mitochondria. In prokaryotes, the TCA cycle occurs in the cytoplasm. The TCA cycle starts with acetyl-CoA, which is the “fuel†for the entire cycle. This important molecule comes from the breakdown of glycogen (a stored form of glucose), fats, and many amino acids. At beginning, acetyl-CoA first transfers its 2-carbon acetyl group to the 4-carbon acceptor compound called oxaloacetate to form the 6-carbon compound (citrate) for which the cycle is named. The resulting citrate will have numbers of chemical transformations, whereby it loses one carboxyl group (leading to the 5-carbon compound called alpha-ketoglutarate) and then a second carboxyl group (leading to the 4-carbon compound called succinate). Succinate molecule is further oxidized to fumarate, then malate and finally oxaloacetate. The regeneration of the 4-carbon oxaloacetate, allows the TCA cycle to continue. Oxidation step generates energy that is transferring energy-rich electrons for NAD+ to form NADH in TCA cycle. Each acetyl group will generate 3 NADH in TCA cycle.

Proteins:
Dihydrolipoyllysine-residue succinyltransferase component of 2-oxoglutarate dehydrogenase complex (sucB, Q9I3D2); Dihydrolipoyl dehydrogenase (lpdG, Q9I3D1); Succinate--CoA ligase [ADP-forming] subunit alpha (sucD, Q9X5W2); Citrate synthase (gltA, P14165); Aconitate hydratase B (acnB, Q9I2V5); aconitate hydratase; Malate dehydrogenase; succinate dehydrogenase; Succinate dehydrogenase hydrophobic membrane anchor subunit; Uncharacterized protein; Fumarate hydratase class I; Fumarate hydratase; Pyruvate dehydrogenase; Succinate dehydrogenase cytochrome b556 subunit

Genes in the diagram:
DT376_20830, DT376_28645, DT376_30665, DT376_23350, GNQ48_04395, ALP65_04520, ALP65_02774, sdhB, sdhD, CSB93_6079, CAZ10_37390, fumA, DT376_19350

Compounds and other labels in the diagram:
2Fe-2S; 3Fe-4S iron-sulfur cluster; 4Fe-4S; Acetyl-CoA; Adenosine diphosphate; Adenosine triphosphate; Aspartate; Carbon dioxide; cis-Aconitic acid; Citric acid; Coenzyme A; D-threo-Isocitric acid; FAD; ferroheme b; Fumaric acid; Hydrogen Ion; Hydroquinone; L-Malic acid; Malate ; NAD; NADH; NADP; NADPH; Ornithine; Oxalacetic acid; Oxoglutaric acid; Phosphate; Protein; quinol; Quinone; Succinic acid; Succinyl-CoA; Ubiquinol-8; Ubiquinone-8; Water

Reactions among these elements:
1. Water + cis-Aconitic acid <=> Citric acid; catalyst: aconitate hydratase
2. cis-Aconitic acid + Water => D-threo-Isocitric acid; catalyst: aconitate hydratase
3. D-threo-Isocitric acid + NADP => Carbon dioxide + NADPH + Oxoglutaric acid; catalyst: Isocitrate dehydrogenase
4. L-Malic acid <=> Fumaric acid + Water; catalyst: Fumarate hydratase
5. L-Malic acid + NAD => Oxalacetic acid + NADH + Hydrogen Ion; catalyst: malate dehydrogenase, Malate dehydrogenase
6. Oxalacetic acid + Water + Acetyl-CoA => Citric acid + Coenzyme A + Hydrogen Ion; catalyst: citrate synthase
7. Oxalacetic acid => Citric acid
8. Quinone + Succinic acid <=> Fumaric acid + Hydroquinone; catalyst: Succinate dehydrogenase

Pathway: TCA Cycle (Ubiquinol-8) (SMP0642602)